Minicystis-rosea (paromita98/RECONSTRUCTION-OF-GENOME-SCALE-METABOLIC-MODEL): sedoheptulose bisphosphate bypass
Organism: Minicystis rosea
4 reactions.

reaction | equation | compartment | EC | gene rule | PMID
rxn00786_c0: D-fructose-1,6-bisphosphate D-glyceraldehyde-3-phosphate-lyase (glycerone-phosphate-forming) | D-fructose-1,6-bisphosphate <=> Glycerone-phosphate + Glyceraldehyde3-phosphate | cytosol | 4.1.2.13, 4.1.2.7 | - | -
rxn01334_c0: Sedoheptulose 1,7-bisphosphate D-glyceraldehyde-3-phosphate-lyase | Sedoheptulose 1,7-bisphosphate <=> Glycerone-phosphate + D-Erythrose4-phosphate | cytosol | 4.1.2.13, 4.1.2.7 | - | -
rxn01870_c0: D-Fructose 1-phosphate D-glyceraldehyde-3-phosphate-lyase | D-fructose-1-phosphate <=> Glycerone-phosphate + D-Glyceraldehyde | cytosol | 4.1.2.13, 4.1.2.7 | - | -
rxn15116_c0: beta-D-fructose-1,6-bisphosphate D-glyceraldehyde-3-phosphate-lyase (glycerone-phosphate-forming) | 1,6-di-O-phosphonato-beta-D-fructofuranose <=> Glycerone-phosphate + Glyceraldehyde3-phosphate | cytosol | 4.1.2.13, 4.1.2.7 | - | -